One subsystem of panAsp_v2_187_50_1385 (panAsp-GEM), a genome-scale metabolic model of Aspergillus oryzae: 9 reactions and 4 genes.

- trans-4-coumarate + ATP + coenzyme A <=> 4-coumaroyl-CoA + AMP + diphosphate in the cytoplasm. 4-Coumarate:CoA ligase (AMP-forming) (EC 6.2.1.12), encoded by cluster_1 or cluster_1594. Added from OtherAsp via addRxnsAndMets()
- ATP + coenzyme A + Caffeate <=> AMP + diphosphate + Caffeoyl-CoA in the cytoplasm. Caffeate:CoA ligase (AMP-forming); (EC 6.2.1.12), encoded by cluster_1 or cluster_1594. Added from OtherAsp via addRxnsAndMets()
- ATP + coenzyme A + Ferulate <=> AMP + diphosphate + Feruloyl-CoA in the cytoplasm. Ferulate:CoA ligase (AMP-forming) (EC 6.2.1.12), encoded by cluster_1 or cluster_1594. Added from OtherAsp via addRxnsAndMets()
- ATP + coenzyme A + Sinapate <=> AMP + diphosphate + Sinapoyl-CoA in the cytoplasm. Sinapate:CoA ligase (AMP-forming) (EC 6.2.1.12), encoded by cluster_1 or cluster_1594. Added from OtherAsp via addRxnsAndMets()
- ATP + cinnamate + coenzyme A <=> AMP + diphosphate + Cinnamoyl-CoA in the cytoplasm. trans-Cinnamate:CoA ligase (AMP-forming) (EC 6.2.1.12), encoded by cluster_1 or cluster_1594. Added from OtherAsp via addRxnsAndMets()
- ATP + coenzyme A + 5-Hydroxyferulic acid <=> AMP + diphosphate + 5-Hydroxyferuloyl-CoA in the cytoplasm. 4-coumarate:CoA ligase (AMP-forming) (EC 6.2.1.12), encoded by cluster_1 or cluster_1594. Added from OtherAsp via addRxnsAndMets()
- trans-4-coumarate <=> CO2 + 4-Hydroxystyrene in the mitochondrion. phenylacrylic acid decarboxylase (EC 4.1.1.102), encoded by cluster_17222. Added from OtherAsp via addRxnsAndMets()
- Caffeate => CO2 + 3,4-Dihydroxystyrene in the mitochondrion. OtherAsp_R03367_Mitochondrion_Mitochondrion (EC 4.1.1.102), encoded by cluster_17222. Added from OtherAsp via addRxnsAndMets()
- L-phenylalanine <=> NH3 + cinnamate in the peroxisome. L-phenylalanine ammonia-lyase (trans-cinnamate-forming) (EC 4.3.1.24, 4.3.1.25), encoded by cluster_7495. Added from OtherAsp via addRxnsAndMets()

Subsystem: Phenylpropanoid biosynthesis